Thiamine metabolism - Parasphingorhabdus halotolerans
KEGG pathway phao00730
Organism: Parasphingorhabdus halotolerans (Prokaryotes > Bacteria > Alphaproteobacteria > Parasphingorhabdus)
Genes are placed on KEGG's reference pathway by orthology. The organism may not use every step.
Class: Metabolism > Metabolism of cofactors and vitamins

[Thiamine biosynthesis, prokaryotes, AIR (+ DXP/tyrosine) => TMP/TPP (module M00127, partly present)]
Step 1: Sulfur-carrier protein => Adenylyl-[sulfur-carrier protein]. Reaction R07459. No gene is listed for this step.
Step 2: Adenylyl-[sulfur-carrier protein] => Thiocarboxy-[sulfur-carrier protein]. Reaction R07461. No gene is listed for this step.
Step 3: New starting compound: L-Tyrosine => Iminoglycine. Reaction R10246. No gene is listed for this step.
Step 4: 1-Deoxy-D-xylulose 5-phosphate + Iminoglycine + Thiocarboxy-[sulfur-carrier protein] => 2-[(2R,5Z)-2-Carboxy-4-methylthiazol-5(2H)-ylidene]ethyl phosphate. 1-Deoxy-D-xylulose 5-phosphate + Iminoglycine + Thiocarboxy-[sulfur-carrier protein] <=> 2-[(2R,5Z)-2-Carboxy-4-methylthiazol-5(2H)-ylidene]ethyl phosphate + Sulfur-carrier protein + 2 H2O (R10247, EC 2.8.1.10). Catalysed by thiazole synthase: thiS (HF685_12715).
Step 5: 2-[(2R,5Z)-2-Carboxy-4-methylthiazol-5(2H)-ylidene]ethyl phosphate => 2-(2-Carboxy-4-methylthiazol-5-yl)ethyl phosphate. Reaction R09977. No gene is listed for this step.
Step 6: New starting compound: Aminoimidazole ribotide => 4-Amino-2-methyl-5-(phosphooxymethyl)pyrimidine. Aminoimidazole ribotide + S-Adenosyl-L-methionine <=> 4-Amino-2-methyl-5-(phosphooxymethyl)pyrimidine + 5'-Deoxyadenosine + L-Methionine + Formate + CO (R03472, EC 4.1.99.17). Catalysed by phosphomethylpyrimidine synthase: thiC (HF685_04870).
Step 7: 4-Amino-2-methyl-5-(phosphooxymethyl)pyrimidine => 4-Amino-5-hydroxymethyl-2-methylpyrimidine diphosphate. ATP + 4-Amino-2-methyl-5-(phosphooxymethyl)pyrimidine <=> ADP + 4-Amino-5-hydroxymethyl-2-methylpyrimidine diphosphate (R04509, EC 2.7.4.7). Catalysed by hydroxymethylpyrimidine/phosphomethylpyrimidine kinase: thiD (HF685_04120).
Step 8: 4-Amino-5-hydroxymethyl-2-methylpyrimidine diphosphate + 2-(2-Carboxy-4-methylthiazol-5-yl)ethyl phosphate => Thiamin monophosphate. 4-Amino-5-hydroxymethyl-2-methylpyrimidine diphosphate + 2-(2-Carboxy-4-methylthiazol-5-yl)ethyl phosphate <=> Thiamin monophosphate + Diphosphate + CO2 (R10712, EC 2.5.1.3). Catalysed by thiamine-phosphate pyrophosphorylase: HF685_01090, HF685_10445.
Step 9: Thiamin monophosphate => Thiamin diphosphate. ATP + Thiamin monophosphate <=> ADP + Thiamin diphosphate (R00617, EC 2.7.4.16). Catalysed by thiamine-monophosphate kinase: thiL (HF685_01620).

[Thiamine salvage pathway, HMP/HET => TMP (module M00899, partly present)]
Step 1: 5-(2-Hydroxyethyl)-4-methylthiazole => 4-Methyl-5-(2-phosphooxyethyl)thiazole. Reaction R04448. No gene is listed for this step.
Step 2: New starting compound: 4-Amino-5-hydroxymethyl-2-methylpyrimidine => 4-Amino-2-methyl-5-(phosphooxymethyl)pyrimidine. ATP + 4-Amino-5-hydroxymethyl-2-methylpyrimidine <=> ADP + 4-Amino-2-methyl-5-(phosphooxymethyl)pyrimidine (R03471, EC 2.7.1.49). Catalysed by hydroxymethylpyrimidine/phosphomethylpyrimidine kinase: thiD.
Step 3: 4-Amino-2-methyl-5-(phosphooxymethyl)pyrimidine => 4-Amino-5-hydroxymethyl-2-methylpyrimidine diphosphate. Reaction R04509 (thiD), as in step 7 of module M00127.
Step 4: 4-Amino-5-hydroxymethyl-2-methylpyrimidine diphosphate + 4-Methyl-5-(2-phosphooxyethyl)thiazole => Thiamin monophosphate. 4-Amino-5-hydroxymethyl-2-methylpyrimidine diphosphate + 4-Methyl-5-(2-phosphooxyethyl)thiazole <=> Diphosphate + Thiamin monophosphate (R03223, EC 2.5.1.3). Catalysed by thiamine-phosphate pyrophosphorylase: HF685_01090, HF685_10445.

[Further reactions]
* Thiamin diphosphate => Thiamin triphosphate. Thiamin diphosphate + ADP <=> Thiamin triphosphate + AMP (R11319, EC 2.7.4.3). Catalysed by adenylate kinase: HF685_07890.
* D-Glyceraldehyde 3-phosphate + Pyruvate => 1-Deoxy-D-xylulose 5-phosphate. Pyruvate + D-Glyceraldehyde 3-phosphate <=> 1-Deoxy-D-xylulose 5-phosphate + CO2 (R05636, EC 2.2.1.7). Catalysed by 1-deoxy-D-xylulose-5-phosphate synthase: HF685_10090.
* [Enzyme]-cysteine + L-Cysteine => [Enzyme]-S-sulfanylcysteine. [Enzyme]-cysteine + L-Cysteine <=> [Enzyme]-S-sulfanylcysteine + L-Alanine (R07460, EC 2.8.1.7). Catalysed by cysteine desulfurase: HF685_03150, HF685_03155.
